AGORA2 Neofamilia massiliensis DSM 100639: Histidine metabolism
Organism: Neofamilia massiliensis DSM 100639
6 reactions and 6 genes.
Reactions are grouped by the subsystem they have in other AGORA2 strains.

1. Histidase, EC 4.3.1.3
   L-histidine → Ammonium + Urocanate  (cytoplasm)
   Genes: BN2667_RS07205

2. Urocanase, EC 4.2.1.49
   Water + Urocanate → 4-Imidazolone-5-propanoate  (cytoplasm)
   Genes: BN2667_RS05270

3. Imidazolonepropionase, EC 3.5.2.7
   4-Imidazolone-5-propanoate + Water → N-Formimidoyl-L-glutamate + proton  (cytoplasm)
   Genes: BN2667_RS06805

4. formimidoylglutamase, EC 3.5.3.8
   N-Formimidoyl-L-glutamate + Water + proton → Formamide + L-glutamate  (cytoplasm)
   Genes: BN2667_RS05935

5. Imidazole Acetaldeyde Dehydrogenase, EC 1.2.1.3
   Water + imidazole-4-acetaldehyde + Nicotinamide adenine dinucleotide → 2 proton + imidazol-4-ylacetate + Nicotinamide adenine dinucleotide - reduced  (cytoplasm)
   Genes: BN2667_RS08485

6. iad[c] amidohydrolase, EC 3.5.1.4
   Water + Indole-3-acetamide → indole-3-acetate + Ammonium  (cytoplasm)
   Genes: BN2667_RS05585

Genes: BN2667_RS05935, BN2667_RS07205, BN2667_RS08485, BN2667_RS05585, BN2667_RS06805, BN2667_RS05270